Phenylalanine, tyrosine and tryptophan biosynthesis - Actinomyces radicidentis
KEGG pathway ard00400
Organism: Actinomyces radicidentis (Prokaryotes > Bacteria > Actinomycetota > Actinomyces)
Genes are placed on KEGG's reference pathway by orthology. The organism may not use every step.
Class: Metabolism > Amino acid metabolism

[Shikimate pathway, phosphoenolpyruvate + erythrose-4P => chorismate (module M00022, complete in this genome)]
(1) Phosphoenolpyruvate + D-Erythrose 4-phosphate => 2-Dehydro-3-deoxy-D-arabino-heptonate 7-phosphate. Phosphoenolpyruvate + D-Erythrose 4-phosphate + H2O <=> 2-Dehydro-3-deoxy-D-arabino-heptonate 7-phosphate + Orthophosphate (R01826, EC 2.5.1.54). Catalysed by 3-deoxy-7-phosphoheptulonate synthase: AXF14_11565.
(2) 2-Dehydro-3-deoxy-D-arabino-heptonate 7-phosphate => 3-Dehydroquinate. 2-Dehydro-3-deoxy-D-arabino-heptonate 7-phosphate <=> 3-Dehydroquinate + Orthophosphate (R03083, EC 4.2.3.4). Catalysed by shikimate kinase / 3-dehydroquinate synthase: AXF14_10450, AXF14_11125.
(3) 3-Dehydroquinate <=> 3-Dehydroshikimate. 3-Dehydroquinate <=> 3-Dehydroshikimate + H2O (R03084, EC 4.2.1.10). Catalysed by 3-dehydroquinate dehydratase I: AXF14_11105.
(4) 3-Dehydroshikimate <=> Shikimate. Shikimate + NADP+ <=> 3-Dehydroshikimate + NADPH + H+ (R02413, EC 1.1.1.25). Catalysed by shikimate dehydrogenase: AXF14_04040.
(5) Shikimate => Shikimate 3-phosphate. ATP + Shikimate <=> ADP + Shikimate 3-phosphate (R02412, EC 2.7.1.71). Catalysed by shikimate kinase: AXF14_10455; shikimate kinase / 3-dehydroquinate synthase: AXF14_10450, AXF14_11125.
(6) Shikimate 3-phosphate <=> 5-O-(1-Carboxyvinyl)-3-phosphoshikimate. Phosphoenolpyruvate + Shikimate 3-phosphate <=> Orthophosphate + 5-O-(1-Carboxyvinyl)-3-phosphoshikimate (R03460, EC 2.5.1.19). Catalysed by 3-phosphoshikimate 1-carboxyvinyltransferase: AXF14_01240.
(7) 5-O-(1-Carboxyvinyl)-3-phosphoshikimate => Chorismate. 5-O-(1-Carboxyvinyl)-3-phosphoshikimate <=> Chorismate + Orthophosphate (R01714, EC 4.2.3.5). Catalysed by chorismate synthase: AXF14_10445.

[Tryptophan biosynthesis, chorismate => tryptophan (module M00023, complete in this genome)]
(1) Chorismate => Anthranilate. Chorismate + Ammonia <=> Anthranilate + Pyruvate + H2O (R00985, EC 4.1.3.27). Catalysed by anthranilate synthase component I: AXF14_11960; anthranilate synthase component II: AXF14_11965. Alternatively: Chorismate + L-Glutamine <=> Anthranilate + Pyruvate + L-Glutamate (R00986, EC 4.1.3.27). Catalysed by anthranilate synthase component I: AXF14_11960; anthranilate synthase component II: AXF14_11965.
(2) Anthranilate <=> N-(5-Phospho-D-ribosyl)anthranilate. N-(5-Phospho-D-ribosyl)anthranilate + Diphosphate <=> Anthranilate + 5-Phospho-alpha-D-ribose 1-diphosphate (R01073, EC 2.4.2.18). Catalysed by anthranilate phosphoribosyltransferase: AXF14_11970.
(3) N-(5-Phospho-D-ribosyl)anthranilate <=> 1-(2-Carboxyphenylamino)-1-deoxy-D-ribulose 5-phosphate (R03509, EC 5.3.1.24). Catalysed by phosphoribosyl isomerase A: AXF14_09335.
(4) 1-(2-Carboxyphenylamino)-1-deoxy-D-ribulose 5-phosphate <=> Indoleglycerol phosphate. 1-(2-Carboxyphenylamino)-1-deoxy-D-ribulose 5-phosphate <=> Indoleglycerol phosphate + CO2 + H2O (R03508, EC 4.1.1.48). Catalysed by indole-3-glycerol phosphate synthase: AXF14_11175.
(5) Indoleglycerol phosphate <=> L-Tryptophan. L-Serine + Indoleglycerol phosphate <=> L-Tryptophan + D-Glyceraldehyde 3-phosphate + H2O (R02722, EC 4.2.1.20). Catalysed by tryptophan synthase alpha chain: AXF14_11980; tryptophan synthase beta chain: AXF14_11975.

[Phenylalanine biosynthesis, chorismate => phenylpyruvate => phenylalanine (module M00024, partly present)]
(1) Chorismate <=> Prephenate (R01715, EC 5.4.99.5). Catalysed by chorismate mutase: AXF14_08420.
(2) Prephenate => Phenylpyruvate. Prephenate <=> Phenylpyruvate + H2O + CO2 (R01373, EC 4.2.1.51). Catalysed by prephenate dehydratase: AXF14_04125.
(3) Phenylpyruvate <=> L-Phenylalanine. L-Phenylalanine + 2-Oxoglutarate <=> Phenylpyruvate + L-Glutamate (R00694, EC 2.6.1.1, 2.6.1.9). Catalysed by aspartate aminotransferase: AXF14_07095; histidinol-phosphate aminotransferase: AXF14_04245, AXF14_09315.

[Tyrosine biosynthesis, chorismate => HPP => tyrosine (module M00025, partly present)]
(1) Chorismate <=> Prephenate. Reaction R01715 (AXF14_08420), as in step 1 of module M00024.
(2) Prephenate <=> 3-(4-Hydroxyphenyl)pyruvate. Prephenate + NAD+ <=> 3-(4-Hydroxyphenyl)pyruvate + CO2 + NADH + H+ (R01728, EC 1.3.1.12). Catalysed by prephenate dehydrogenase: AXF14_10930.
(3) 3-(4-Hydroxyphenyl)pyruvate <=> L-Tyrosine. L-Tyrosine + 2-Oxoglutarate <=> 3-(4-Hydroxyphenyl)pyruvate + L-Glutamate (R00734, EC 2.6.1.1, 2.6.1.9). Catalysed by aspartate aminotransferase: AXF14_07095; histidinol-phosphate aminotransferase: AXF14_04245, AXF14_09315.

[Further reactions]
* L-Arogenate => L-Phenylalanine. L-Arogenate <=> L-Phenylalanine + H2O + CO2 (R00691, EC 4.2.1.51). Catalysed by prephenate dehydratase: AXF14_04125.
* Indoleglycerol phosphate <=> Indole. Indoleglycerol phosphate <=> Indole + D-Glyceraldehyde 3-phosphate (R02340, EC 4.2.1.20). Catalysed by tryptophan synthase alpha chain: AXF14_11980; tryptophan synthase beta chain: AXF14_11975.
* Indole => L-Tryptophan. L-Serine + Indole <=> L-Tryptophan + H2O (R00674, EC 4.2.1.20). Catalysed by tryptophan synthase alpha chain: AXF14_11980; tryptophan synthase beta chain: AXF14_11975.

[Modules complete in this genome]
* Shikimate pathway, phosphoenolpyruvate + erythrose-4P => chorismate (M00022)
* Tryptophan biosynthesis, chorismate => tryptophan (M00023)
